Pathway: Glutathione metabolism - Methanolobus mangrovi
KEGG pathway mmav00480
Organism: Methanolobus mangrovi (Prokaryotes > Archaea > Methanobacteriota > Methanolobus)
Derived from the reference map by orthology, which does not show that the pathway is active here.
Class: Metabolism > Metabolism of other amino acids

Reactions:
5-Oxoproline => L-Glutamate. ATP + 5-Oxoproline + 2 H2O <=> ADP + Orthophosphate + L-Glutamate (R00251, EC 3.5.2.9). Catalysed by 5-oxoprolinase (ATP-hydrolysing): RE476_09490.
NADPH + Glutathione disulfide => NADP+ + Glutathione. 2 Glutathione + NADP+ <=> Glutathione disulfide + NADPH + H+ (R00115, EC 1.8.1.7). Catalysed by glutathione reductase (NADPH): RE476_05985.
Cys-Gly => Glycine + L-Cysteine. Cys-Gly + H2O <=> L-Cysteine + Glycine (R00899, EC 3.4.11.2, 3.4.13.-). Catalysed by aminopeptidase N: RE476_01940; dipeptidase D: RE476_04660.
R-S-Cysteinylglycine => S-Substituted L-cysteine + Glycine. R-S-Cysteinylglycine + H2O <=> S-Substituted L-cysteine + Glycine (R04951, EC 3.4.11.2, 3.4.13.-). Catalysed by aminopeptidase N: RE476_01940; dipeptidase D: RE476_04660.
NADP+ => NADPH. Isocitrate + NADP+ <=> 2-Oxoglutarate + CO2 + NADPH + H+ (R00267, EC 1.1.1.42). Catalysed by isocitrate dehydrogenase: RE476_06950.
L-Ornithine => Putrescine. L-Ornithine <=> Putrescine + CO2 (R00670, EC 4.1.1.17). Catalysed by ornithine decarboxylase: RE476_03960.
